Purine biosynthesis in Akkermansia muciniphila ATCC BAA-835

Genome GCF_000020225.1 (Verrucomicrobiota); 14 of 20 orthologous groups present.

- PurF, Glutamine phosphoribosylpyrophosphate amidotransferase (COG0034; EC 2.4.2.14): AMUC_RS02525 (WP_012419511.1, 639 aa)
- PurD, Phosphoribosylamine-glycine ligase (COG0151; EC 6.3.4.13): AMUC_RS09950 (WP_012420890.1, 418 aa)
- PurN, Folate-dependent phosphoribosylglycinamide formyltransferase (COG0299; EC 2.1.2.2): AMUC_RS06865 (WP_012420321.1, 195 aa)
- PurL1, Phosphoribosylformylglycinamidine (FGAM) synthase, synthetase domain (COG0046; EC 6.3.5.3): AMUC_RS02925 (WP_012419587.1, 800 aa)
- PurL2, Phosphoribosylformylglycinamidine (FGAM) synthase, glutamine amidotransferase domain (COG0047; EC 6.3.5.3): AMUC_RS02930 (WP_012419588.1, 235 aa)
- PurM, Phosphoribosylaminoimidazole (AIR) synthetase (COG0150; EC 6.3.3.1): AMUC_RS02520 (WP_012419510.1, 333 aa)
- PurE, Phosphoribosylcarboxyaminoimidazole (NCAIR) mutase (COG0041; EC 5.4.99.18): AMUC_RS00660 (WP_012419174.1, 136 aa)
- PurC, Phosphoribosylaminoimidazole-succinocarboxamide (SAICAR) synthase (COG0152; EC 6.3.2.6): AMUC_RS02915 (WP_012419585.1, 236 aa)
- PurB, Adenylosuccinate lyase (COG0015; EC 4.3.2.2): AMUC_RS10360 (WP_012420968.1, 474 aa)
- PurH, Phosphoribosylaminoimidazolecarboxamide formyltransferase (AICAR transformylase) (COG0138; EC 2.1.2.3): AMUC_RS06435 (WP_012420246.1, 515 aa)
- PurA, Adenylosuccinate synthase (COG0104; EC 6.3.4.4): AMUC_RS11340 (WP_012421148.1, 423 aa)
- GuaB, IMP dehydrogenase/GMP reductase (COG0516; EC 1.1.1.205): AMUC_RS03990 (WP_012419788.1, 483 aa)
- GuaA1, GMP synthase, glutamine amidotransferase domain (COG0518; EC 6.3.5.2): AMUC_RS03995 (WP_012419789.1, 507 aa), AMUC_RS10430 (WP_012420981.1, 238 aa)
- GuaA2, GMP synthase, PP-ATPase domain/subunit (COG0519; EC 6.3.5.2): AMUC_RS03995 (WP_012419789.1, 507 aa)
Not found in this genome: PurT (COG0027), PurU (COG0788), PurS (COG1828), PurK (COG0026), PurP (COG1759), PurO (COG3363)
